Organism: Aegilops tauschii
Source: MapMan bin assignment (PLAZA 5.0)

Chloroplast (41):
AET2Gv20744100, AET1Gv20528800, AET4Gv20080800, AET4Gv20247400, AET5Gv21179000, AET3Gv20686200, AET1Gv20258300, AET3Gv20167000, AET3Gv20262400, AET5Gv20295500, AET4Gv20772600, AET4Gv20247800, AET7Gv20944100, AET7Gv20446200, AET4Gv20004600, AET7Gv21275400, AET5Gv20689300, AET7Gv21238600, AET5Gv21146400, AET2Gv20697700, AET6Gv20590100, AET6Gv20873000, AET7Gv20652200, AET1Gv20831200, AET1Gv20605600,
AET2Gv20614400, AET5Gv20404200, AET5Gv20632200, AET6Gv20379000, AET5Gv20560800, AET1Gv20456800, AET4Gv20578800, AET5Gv21209300, AET3Gv20457800, AET4Gv20256600, AET3Gv20461600, AET4Gv20206300, AET4Gv20535100, AET2Gv20470400, AET2Gv20420100, AET3Gv21160900

Mitochondrion (52):
AET5Gv21202300, AET4Gv20268300, AET6Gv20908500, AET2Gv20459700, AET5Gv21121400, AET7Gv20330300, AET2Gv20894700, AET3Gv20426000, AET1Gv20477100, AET4Gv20499700, AET2Gv20852700, AET3Gv20670200, AET3Gv20556400, AET5Gv20679400, AET1Gv20803400, AET5Gv21241600, AET1Gv20704200, AET5Gv20434900, AET4Gv20561300, AET1Gv20474900, AET6Gv20707100, AET1Gv20070700, AET5Gv20224200, AET2Gv20333600, AET6Gv20908400,
AET1Gv21000100, AET4Gv20791400, AET6Gv20288100, AET3Gv21091100, AET2Gv20364200, AET4Gv20158000, AET6Gv20785700, AET3Gv20293200, AET7Gv20644600, AET4Gv20462900, AET3Gv20787500, AET6Gv20668500, AET5Gv20240200, AET3Gv20556600, AET1Gv20405700, AET0Gv20030000, AET2Gv20162100, AET1Gv20477900, AET5Gv20945700, AET5Gv20391300, AET2Gv20161700, AET4Gv20886600, AET3Gv21182200, AET4Gv20144900, AET3Gv20957000,
AET7Gv20683100, AET2Gv20206600

Endoplasmic reticulum (30):
AET1Gv20790800, AET2Gv20560200, AET2Gv20615000, AET2Gv21284400, AET3Gv20215700, AET3Gv20277100, AET3Gv20504200, AET3Gv20722200, AET3Gv20898300, AET4Gv20279100, AET4Gv20616100, AET4Gv20840800, AET5Gv20041700, AET5Gv20349500, AET5Gv20395000, AET5Gv20466600, AET5Gv20718500, AET6Gv20037100, AET6Gv20265000, AET6Gv20387300, AET6Gv20521400, AET7Gv20424100, AET7Gv20492500, AET7Gv20518100, AET7Gv20546400,
AET7Gv20627300, AET7Gv20850000, AET7Gv20916500, AET7Gv20916600, AET7Gv21218000

Peroxisome (21):
AET7Gv20673000 AET6Gv20197900 AET6Gv20644600 AET5Gv20831200 AET5Gv21161300 AET7Gv20593300 AET3Gv20040000 AET5Gv20695300 AET2Gv21011100 AET2Gv21056000 AET2Gv21205600 AET1Gv20379400 AET3Gv20848900 AET1Gv20990700 AET7Gv21009300 AET6Gv20274700 AET5Gv20989500 AET5Gv20029100 AET7Gv20758200 AET3Gv20500600 AET2Gv20913800

Nucleus (76):
AET1Gv20067900, AET1Gv20075500, AET1Gv20124500, AET1Gv20163000, AET1Gv20163800, AET1Gv20253500, AET1Gv20401100, AET1Gv20402000, AET1Gv20555100, AET1Gv20557000, AET1Gv20558200, AET1Gv20621000, AET1Gv20816500, AET1Gv20982600, AET2Gv20164400, AET2Gv20173700, AET2Gv20176700, AET2Gv20193300, AET2Gv20201300, AET2Gv20356000, AET2Gv20407200, AET2Gv20548700, AET2Gv20619700, AET2Gv20949700, AET2Gv21293700,
AET3Gv20293400, AET3Gv20303400, AET3Gv20360300, AET3Gv20394500, AET3Gv20429200, AET3Gv20495900, AET3Gv20549300, AET3Gv20561400, AET3Gv20655400, AET3Gv20657700, AET3Gv20740700, AET3Gv20741200, AET3Gv20827200, AET3Gv20891900, AET3Gv20946300, AET4Gv20071800, AET4Gv20139200, AET4Gv20304600, AET4Gv20406700, AET4Gv20411200, AET4Gv20502600, AET4Gv20503800, AET4Gv20551000, AET4Gv20597000, AET4Gv20600400,
AET4Gv20686100, AET4Gv20700300, AET5Gv20110700, AET5Gv20193200, AET5Gv20226600, AET5Gv20227500, AET5Gv20312200, AET5Gv20367400, AET5Gv20563600, AET5Gv20668800, AET5Gv20867300, AET5Gv20929100, AET5Gv20992700, AET5Gv21220000, AET6Gv20063200, AET6Gv20291700, AET6Gv20453500, AET6Gv20669900, AET6Gv20767300, AET6Gv20806600, AET7Gv20382400, AET7Gv20528700, AET7Gv20640000, AET7Gv20869200, AET7Gv21005000,
AET7Gv21079400

Plasmodesmata intercellular trafficking (3):
AET4Gv20516900, AET5Gv20594300, AET7Gv20535600

MapMan bin: Protein translocation
Identifier: 23
Child terms with annotated genes: Protein translocation > chloroplast (41); Protein translocation > mitochondrion (52); Protein translocation > endoplasmic reticulum (30); Protein translocation > peroxisome (21); Protein translocation > nucleus (76); Protein translocation > plasmodesmata intercellular trafficking (3)
